Fatty acid degradation - Pontimonas salivibrio
KEGG pathway psai00071
Organism: Pontimonas salivibrio (Prokaryotes > Bacteria > Actinomycetota > Pontimonas)
Derived from the reference map by orthology, which does not show that the pathway is active here.
Only part of this genome's gene assignments is listed here.
Class: Metabolism > Lipid metabolism

[Reactions]
  Aldehyde <=> Fatty acid. Aldehyde + NAD+ + H2O <=> Fatty acid + NADH + H+ (R00631, EC 1.2.1.3). Catalysed by aldehyde dehydrogenase (NAD+): C3B54_11803.
